Lysine degradation - Haliotis cracherodii (black abalone)
KEGG pathway hcra00310
Organism: Haliotis cracherodii (black abalone) (Eukaryotes > Animals > other Protostomes > Mollusks)
The steps and any description are KEGG's general ones. This genome's genes are matched to them by orthology.
Only part of this genome's gene assignments is listed here.
Class: Metabolism > Amino acid metabolism

## Lysine degradation, lysine => saccharopine => acetoacetyl-CoA (module M00032, complete in this genome)
Step 1: L-Lysine => N6-(L-1,3-Dicarboxypropyl)-L-lysine. N6-(L-1,3-Dicarboxypropyl)-L-lysine + NADP+ + H2O <=> L-Lysine + 2-Oxoglutarate + NADPH + H+ (R00716, EC 1.5.1.8). Catalysed by alpha-aminoadipic semialdehyde synthase: 139445553.
Step 2: N6-(L-1,3-Dicarboxypropyl)-L-lysine <=> L-2-Aminoadipate 6-semialdehyde. N6-(L-1,3-Dicarboxypropyl)-L-lysine + NAD+ + H2O <=> L-Glutamate + L-2-Aminoadipate 6-semialdehyde + NADH + H+ (R02313, EC 1.5.1.9). Catalysed by alpha-aminoadipic semialdehyde synthase: 139445553.
Step 3: L-2-Aminoadipate 6-semialdehyde => L-2-Aminoadipate. L-2-Aminoadipate 6-semialdehyde + NAD+ + H2O <=> L-2-Aminoadipate + NADH + H+ (R03102, EC 1.2.1.31). Catalysed by aldehyde dehydrogenase family 7 member A1: 139473953. Alternatively: L-2-Aminoadipate 6-semialdehyde + NADP+ + H2O <=> L-2-Aminoadipate + NADPH + H+ (R03103, EC 1.2.1.31). Catalysed by aldehyde dehydrogenase family 7 member A1: 139473953.
Step 4: L-2-Aminoadipate <=> 2-Oxoadipate. L-2-Aminoadipate + 2-Oxoglutarate <=> 2-Oxoadipate + L-Glutamate (R01939, EC 2.6.1.39). Catalysed by kynurenine/2-aminoadipate aminotransferase: 139478820, 139480241.
Step 5: 2-Oxoadipate + Enzyme N6-(lipoyl)lysine => [Dihydrolipoyllysine-residue succinyltransferase] S-glutaryldihydrolipoyllysine. 2-Oxoadipate + Enzyme N6-(lipoyl)lysine <=> [Dihydrolipoyllysine-residue succinyltransferase] S-glutaryldihydrolipoyllysine + CO2 (R01940, EC 1.2.4.-). Catalysed by 2-oxoadipate dehydrogenase E1 component: 139442413. Alternatively: 2-Oxoadipate + Thiamin diphosphate <=> 4-Carboxy-1-hydroxybutyryl-ThPP + CO2 (R13166, EC 1.2.4.-). Catalysed by 2-oxoadipate dehydrogenase E1 component: 139442413. Then: 4-Carboxy-1-hydroxybutyryl-ThPP + Enzyme N6-(lipoyl)lysine <=> [Dihydrolipoyllysine-residue succinyltransferase] S-glutaryldihydrolipoyllysine + Thiamin diphosphate (R13167, EC 1.2.4.-). Catalysed by 2-oxoadipate dehydrogenase E1 component: 139442413.
Step 6: [Dihydrolipoyllysine-residue succinyltransferase] S-glutaryldihydrolipoyllysine => Glutaryl-CoA. Glutaryl-CoA + Enzyme N6-(dihydrolipoyl)lysine <=> CoA + [Dihydrolipoyllysine-residue succinyltransferase] S-glutaryldihydrolipoyllysine (R02571, EC 2.3.1.61). Catalysed by 2-oxoglutarate dehydrogenase E2 component (dihydrolipoamide succinyltransferase): 139442308.
Alternative to steps 5-6: 2-Oxoadipate => Glutaryl-CoA. 2-Oxoadipate + CoA + NAD+ <=> Glutaryl-CoA + CO2 + NADH + H+ (R01933, EC 1.2.1.-). Catalysed by dihydrolipoyl dehydrogenase: 139445215; 2-oxoglutarate dehydrogenase E2 component (dihydrolipoamide succinyltransferase): 139442308; 2-oxoadipate dehydrogenase E1 component: 139442413.
Step 7: New starting compound: Enzyme N6-(dihydrolipoyl)lysine => Enzyme N6-(lipoyl)lysine. Enzyme N6-(dihydrolipoyl)lysine + NAD+ <=> Enzyme N6-(lipoyl)lysine + NADH + H+ (R07618, EC 1.8.1.4). Catalysed by dihydrolipoyl dehydrogenase: 139445215.
Step 8: From the product of step 6: Glutaryl-CoA => Crotonoyl-CoA. Glutaryl-CoA + Electron-transferring flavoprotein <=> Crotonoyl-CoA + Reduced electron-transferring flavoprotein + CO2 (R02488, EC 1.3.8.6). Catalysed by glutaryl-CoA dehydrogenase: 139480432.
Step 9: Crotonoyl-CoA => (S)-3-Hydroxybutanoyl-CoA. (S)-3-Hydroxybutanoyl-CoA <=> Crotonoyl-CoA + H2O (R03026, EC 4.2.1.17). Catalysed by enoyl-CoA hydratase: 139469208; enoyl-CoA hydratase / 3-hydroxyacyl-CoA dehydrogenase / 3,2-trans-enoyl-CoA isomerase: 139464422; enoyl-CoA hydratase / long-chain 3-hydroxyacyl-CoA dehydrogenase: 139478771.
Step 10: (S)-3-Hydroxybutanoyl-CoA <=> Acetoacetyl-CoA. (S)-3-Hydroxybutanoyl-CoA + NAD+ <=> Acetoacetyl-CoA + NADH + H+ (R01975, EC 1.1.1.35). Catalysed by 3-hydroxyacyl-CoA dehydrogenase: 139468639; enoyl-CoA hydratase / 3-hydroxyacyl-CoA dehydrogenase / 3,2-trans-enoyl-CoA isomerase: 139464422.

## Further reactions
Acetoacetyl-CoA => Acetyl-CoA. 2 Acetyl-CoA <=> CoA + Acetoacetyl-CoA (R00238, EC 2.3.1.9). Catalysed by acetyl-CoA C-acetyltransferase: 139474803.
Protein lysine => Procollagen 5-hydroxy-L-lysine. Protein lysine + 2-Oxoglutarate + Oxygen <=> Procollagen 5-hydroxy-L-lysine + Succinate + CO2 (R03376, EC 1.14.11.4). Catalysed by lysyl hydroxylase/galactosyltransferase/glucosyltransferase: 139470752.
Procollagen 5-hydroxy-L-lysine => 5-(D-Galactosyloxy)-L-lysine-procollagen. UDP-alpha-D-galactose + Procollagen 5-hydroxy-L-lysine <=> UDP + 5-(D-Galactosyloxy)-L-lysine-procollagen (R03380, EC 2.4.1.50). Catalysed by collagen beta-1,O-galactosyltransferase: 139458987; lysyl hydroxylase/galactosyltransferase/glucosyltransferase: 139470752.
Protein lysine => Protein N6-methyl-L-lysine. Protein lysine + S-Adenosyl-L-methionine <=> Protein N6-methyl-L-lysine + S-Adenosyl-L-homocysteine (R03875, EC 2.1.1.354, 2.1.1.355, 2.1.1.356, 2.1.1.357, 2.1.1.360, 2.1.1.361, 2.1.1.367, 2.1.1.60). Catalysed by [histone H3]-lysine9 N-methyltransferase (ecotropic virus integration site 1 protein): 139470825; [histone H3]-lysine4 N-trimethyltransferase ASH1L: 139471812; [histone H3]-lysine9 N-trimethyltransferase SUV39H: 139445008; [histone H3]-lysine9 N-trimethyltransferase EHMT: 139459487; [histone H3]-lysine36 N-dimethyltransferase NSD2: 139453156; [histone H3]-lysine79 N-trimethyltransferase: 139478866; [histone H4]-lysine20 N-methyltransferase SETD8: 139455342; [histone H3]-lysine27 N-trimethyltransferase EZH2: 139463736; [histone H3]-lysine36 N-dimethyltransferase SETMAR: 139444474, 139446277, 139446473, 139448720, 139454397, 139455447; calmodulin-lysine N-methyltransferase: 139443246.
Protein N6-methyl-L-lysine => Protein N6,N6-dimethyl-L-lysine. S-Adenosyl-L-methionine + Protein N6-methyl-L-lysine <=> S-Adenosyl-L-homocysteine + Protein N6,N6-dimethyl-L-lysine (R04866, EC 2.1.1.354, 2.1.1.355, 2.1.1.356, 2.1.1.357, 2.1.1.360, 2.1.1.362, 2.1.1.60). Catalysed by [histone H3]-lysine4 N-trimethyltransferase ASH1L: 139471812; [histone H3]-lysine9 N-trimethyltransferase SUV39H: 139445008; [histone H3]-lysine9 N-trimethyltransferase EHMT: 139459487; [histone H3]-lysine36 N-dimethyltransferase NSD2: 139453156; [histone H3]-lysine79 N-trimethyltransferase: 139478866; [histone H4]-N-methyl-L-lysine20 N-methyltransferase: 139461806; [histone H3]-lysine27 N-trimethyltransferase EZH2: 139463736; [histone H3]-lysine36 N-dimethyltransferase SETMAR: 139444474, 139446277, 139446473, 139448720, 139454397, 139455447; calmodulin-lysine N-methyltransferase: 139443246.
Protein N6,N6-dimethyl-L-lysine => Protein N6,N6,N6-trimethyl-L-lysine. S-Adenosyl-L-methionine + Protein N6,N6-dimethyl-L-lysine <=> S-Adenosyl-L-homocysteine + Protein N6,N6,N6-trimethyl-L-lysine (R04867, EC 2.1.1.354, 2.1.1.355, 2.1.1.356, 2.1.1.360, 2.1.1.366, 2.1.1.60). Catalysed by [histone H3]-lysine4 N-trimethyltransferase ASH1L: 139471812; [histone H3]-lysine9 N-trimethyltransferase SUV39H: 139445008; [histone H3]-lysine9 N-trimethyltransferase EHMT: 139459487; [histone H3]-N6,N6-dimethyl-lysine9 N-methyltransferase: 139462183; [histone H3]-lysine36 N-dimethyltransferase NSD2: 139453156; [histone H3]-lysine79 N-trimethyltransferase: 139478866; [histone H3]-lysine27 N-trimethyltransferase EZH2: 139463736; calmodulin-lysine N-methyltransferase: 139443246.
N6,N6,N6-Trimethyl-L-lysine => (3S)-3-Hydroxy-N6,N6,N6-trimethyl-L-lysine. N6,N6,N6-Trimethyl-L-lysine + 2-Oxoglutarate + Oxygen <=> (3S)-3-Hydroxy-N6,N6,N6-trimethyl-L-lysine + Succinate + CO2 (R03451, EC 1.14.11.8). Catalysed by trimethyllysine dioxygenase: 139448077.
4-Trimethylammoniobutanal => 4-Trimethylammoniobutanoate. 4-Trimethylammoniobutanal + NAD+ + H2O <=> 4-Trimethylammoniobutanoate + NADH + H+ (R03283, EC 1.2.1.3, 1.2.1.47). Catalysed by aldehyde dehydrogenase (NAD+): 139474080; aldehyde dehydrogenase family 9 member A1: 139464850; aldehyde dehydrogenase family 7 member A1: 139473953.

## Modules complete in this genome
Lysine degradation, lysine => saccharopine => acetoacetyl-CoA (M00032)
